Terpenoid backbone biosynthesis in Herbaspirillum huttiense 1147
Subsystem of AGORA2 Herbaspirillum huttiense 1147, a genome-scale metabolic model of Herbaspirillum huttiense 1147, version 2.01. It holds 18 reactions and 11 genes.
Reactions are grouped by the subsystem they have in other AGORA2 strains.

reaction | equation | compartment | EC | gene rule | PMID
DXPS: 1-deoxy-D-xylulose 5-phosphate synthase | Glyceraldehyde 3-phosphate + proton + Pyruvate → Carbon dioxide + 1-deoxy-D-xylulose 5-phosphate | cytoplasm | 4.1.3.37 | Herbaspirillum_huttiense_1147__.RAST.CDS.2173 | -
DXPRIr: 1-deoxy-D-xylulose reductoisomerase, reversible | 1-deoxy-D-xylulose 5-phosphate + proton + Nicotinamide adenine dinucleotide phosphate - reduced ⇌ 2-C-methyl-D-erythritol 4-phosphate + Nicotinamide adenine dinucleotide phosphate | cytoplasm | 1.1.1.267 | Herbaspirillum_huttiense_1147__.RAST.CDS.813 | -
MEPCT: 2-C-methyl-D-erythritol 4-phosphate cytidylyltransferase | 2-C-methyl-D-erythritol 4-phosphate + CTP + proton → 4-(cytidine 5-diphospho)-2-C-methyl-D-erythritol + Diphosphate | cytoplasm | 2.7.7.60 | Herbaspirillum_huttiense_1147__.RAST.CDS.1545 | -
CDPMEK: 4-(cytidine 5-diphospho)-2-C-methyl-D-erythritol kinase | 4-(cytidine 5-diphospho)-2-C-methyl-D-erythritol + ATP → 2-phospho-4-(cytidine 5-diphospho)-2-C-methyl-D-erythritol + ADP + proton | cytoplasm | 2.7.1.148 | Herbaspirillum_huttiense_1147__.RAST.CDS.4474 | -
MECDPS: 2-C-methyl-D-erythritol 2,4-cyclodiphosphate synthase | 2-phospho-4-(cytidine 5-diphospho)-2-C-methyl-D-erythritol → 2-C-methyl-D-erythritol 2,4-cyclodiphosphate + CMP | cytoplasm | 4.6.1.12 | Herbaspirillum_huttiense_1147__.RAST.CDS.1546 | -
MECDPDH2: 2C-methyl-D-erythritol 2,4 cyclodiphosphate dehydratase | 2-C-methyl-D-erythritol 2,4-cyclodiphosphate + Nicotinamide adenine dinucleotide - reduced → 1-hydroxy-2-methyl-2-(E)-butenyl 4-diphosphate + Water + Nicotinamide adenine dinucleotide | cytoplasm | 1.17.7.1 | Herbaspirillum_huttiense_1147__.RAST.CDS.1471 | -
DMPPS: 1-hydroxy-2-methyl-2-(E)-butenyl 4-diphosphate reductase (dmpp) | 1-hydroxy-2-methyl-2-(E)-butenyl 4-diphosphate + proton + Nicotinamide adenine dinucleotide - reduced → Dimethylallyl diphosphate + Water + Nicotinamide adenine dinucleotide | cytoplasm | 1.17.1.2 | Herbaspirillum_huttiense_1147__.RAST.CDS.2897 | -
DMPPS2r: 4-hydroxy-3-methylbut-2-enyl diphosphate reductase (NADP), reversible | 1-hydroxy-2-methyl-2-(E)-butenyl 4-diphosphate + proton + Nicotinamide adenine dinucleotide phosphate - reduced ⇌ Dimethylallyl diphosphate + Water + Nicotinamide adenine dinucleotide phosphate | cytoplasm | 1.17.1.2 | Herbaspirillum_huttiense_1147__.RAST.CDS.2897 | -
IPDPS: 1-hydroxy-2-methyl-2-(E)-butenyl 4-diphosphate reductase (ipdp) | 1-hydroxy-2-methyl-2-(E)-butenyl 4-diphosphate + proton + Nicotinamide adenine dinucleotide - reduced → Water + Isopentenyl diphosphate + Nicotinamide adenine dinucleotide | cytoplasm | 1.17.1.2 | Herbaspirillum_huttiense_1147__.RAST.CDS.2897 | -
GGTT: geranylgeranyltranstransferase | 2-trans,6-trans,10-trans-geranylgeranyl diphosphate(3-) + Isopentenyl diphosphate → all-trans-Pentaprenyl diphosphate + Diphosphate | cytoplasm | 2.5.1.81 | Herbaspirillum_huttiense_1147__.RAST.CDS.3675 | -
PPTT: trans-pentaprenyltranstransferase | Isopentenyl diphosphate + all-trans-Pentaprenyl diphosphate → all-trans-Hexaprenyl diphosphate + Diphosphate | cytoplasm | 2.5.1.90 | Herbaspirillum_huttiense_1147__.RAST.CDS.3675 | -
HEXTT: trans-hexaprenyltranstransferase | all-trans-Hexaprenyl diphosphate + Isopentenyl diphosphate → all-trans-Heptaprenyl diphosphate + Diphosphate | cytoplasm | 2.5.1.30 | Herbaspirillum_huttiense_1147__.RAST.CDS.3675 | -
HETT: all-trans-Heptaprenyltransferase | all-trans-Heptaprenyl diphosphate + Isopentenyl diphosphate → all-trans-Octaprenyl diphosphate + Diphosphate | cytoplasm | 2.5.1.90 | Herbaspirillum_huttiense_1147__.RAST.CDS.3675 | -
IPDPS2: isopentenyl-diphosphateNAD(P)+ oxidoreductase | 1-hydroxy-2-methyl-2-(E)-butenyl 4-diphosphate + proton + Nicotinamide adenine dinucleotide phosphate - reduced → Water + Isopentenyl diphosphate + Nicotinamide adenine dinucleotide phosphate | cytoplasm | 1.17.1.2 | Herbaspirillum_huttiense_1147__.RAST.CDS.2897 | -
GGT: geranylgeranyltransferase | 2 2-trans,6-trans,10-trans-geranylgeranyl diphosphate(3-) ⇌ Prephytoene diphosphate + Diphosphate | cytoplasm | 2.5.1.32 | Herbaspirillum_huttiense_1147__.RAST.CDS.264 or Herbaspirillum_huttiense_1147__.RAST.CDS.266 | -
PPHTDK: geranylgeranyltransferase | Prephytoene diphosphate ⇌ Phytoene + Diphosphate | cytoplasm | 2.5.1.32 | Herbaspirillum_huttiense_1147__.RAST.CDS.264 or Herbaspirillum_huttiense_1147__.RAST.CDS.266 | -
PPHTDT: geranylgeranyltransferase | Prephytoene diphosphate ⇌ 15-cis-Phytoene + Diphosphate | cytoplasm | 2.5.1.32 | Herbaspirillum_huttiense_1147__.RAST.CDS.266 or Herbaspirillum_huttiense_1147__.RAST.CDS.264 | -
SDPNPT: solanesyl-diphosphate:4-hydroxybenzoate nonaprenyltransferase | 4-hydroxybenzoate + all-trans-Nonaprenyl diphosphate; solanesyl diphosphate ⇌ Nonaprenyl-4-hydroxybenzoate + Diphosphate | cytoplasm | - | Herbaspirillum_huttiense_1147__.RAST.CDS.2203 | -